Pathway: Glyoxylate and dicarboxylate metabolism - Alistipes sp. dk3624
KEGG pathway ald00630
Organism: Alistipes sp. dk3624 (Prokaryotes > Bacteria > Bacteroidota > Alistipes)
The steps and any description are KEGG's general ones. This genome's genes are matched to them by orthology.
Class: Metabolism > Carbohydrate metabolism

Glyoxylate cycle (module M00012, partly present)
(1) Acetyl-CoA + Oxaloacetate <=> Citrate. Citrate + CoA <=> Acetyl-CoA + H2O + Oxaloacetate (R00351, EC 2.3.3.1, 2.3.3.5). Catalysed by citrate synthase: GFH31_07900.
(2) Citrate <=> cis-Aconitate. Citrate <=> cis-Aconitate + H2O (R01325, EC 4.2.1.3). Catalysed by aconitate hydratase: GFH31_06410.
(3) cis-Aconitate <=> Isocitrate. Isocitrate <=> cis-Aconitate + H2O (R01900, EC 4.2.1.3). Catalysed by aconitate hydratase: GFH31_06410.
(4) Isocitrate => Glyoxylate. Reaction R00479. No gene is listed for this step.
(5) Acetyl-CoA + Glyoxylate => (S)-Malate. Reaction R00472 or R00473 then R10612. No gene is listed for this step.
(6) (S)-Malate <=> Oxaloacetate. (S)-Malate + NAD+ <=> Oxaloacetate + NADH + H+ (R00342, EC 1.1.1.37). Catalysed by malate dehydrogenase: mdh (GFH31_08390), GFH31_01755.

Propanoyl-CoA metabolism, propanoyl-CoA => succinyl-CoA (module M00741, partly present)
(1) Propanoyl-CoA => (S)-Methylmalonyl-CoA. ATP + Propanoyl-CoA + HCO3- <=> ADP + Orthophosphate + (S)-Methylmalonyl-CoA (R01859, EC 6.4.1.3). Catalysed by propionyl-CoA carboxylase beta subunit: GFH31_02665.
(2) (S)-Methylmalonyl-CoA => (R)-Methylmalonyl-CoA. (R)-Methylmalonyl-CoA <=> (S)-Methylmalonyl-CoA (R02765, EC 5.1.99.1). Catalysed by methylmalonyl-CoA/ethylmalonyl-CoA epimerase: mce (GFH31_11045).
(3) (R)-Methylmalonyl-CoA <=> Succinyl-CoA (R00833, EC 5.4.99.2). Catalysed by methylmalonyl-CoA mutase: GFH31_08740, scpA (GFH31_08745).

Further reactions
* (2S)-Ethylmalonyl-CoA <=> (2R)-Ethylmalonyl-CoA (R09979, EC 5.1.99.1). Catalysed by methylmalonyl-CoA/ethylmalonyl-CoA epimerase: mce.
* 2-Phosphoglycolate => Glycolate. 2-Phosphoglycolate + H2O <=> Glycolate + Orthophosphate (R01334, EC 3.1.3.18). Catalysed by phosphoglycolate phosphatase: GFH31_01660.
* Hydrogen peroxide => Oxygen. 2 Hydrogen peroxide <=> Oxygen + 2 H2O (R00009, EC 1.11.1.6). Catalysed by catalase: GFH31_02585.
* Glycine => L-Serine. 5,10-Methylenetetrahydrofolate + Glycine + H2O <=> Tetrahydrofolate + L-Serine (R00945, EC 2.1.2.1). Catalysed by glycine hydroxymethyltransferase: GFH31_11445.
* Glycine => Ammonia. Glycine + Tetrahydrofolate + NAD+ <=> 5,10-Methylenetetrahydrofolate + Ammonia + CO2 + NADH + H+ (R01221, EC 1.4.1.27). Catalysed by glycine cleavage system P protein (glycine dehydrogenase): gcvP (GFH31_09565); dihydrolipoyl dehydrogenase: lpdA (GFH31_11510); glycine cleavage system T protein (aminomethyltransferase): gcvT (GFH31_04150); glycine cleavage system H protein: gcvH (GFH31_08385).
* L-Glutamate => L-Glutamine. ATP + L-Glutamate + Ammonia <=> ADP + Orthophosphate + L-Glutamine (R00253, EC 6.3.1.2). Catalysed by glutamine synthetase: GFH31_01775, GFH31_12650.
* 4-Hydroxy-2-oxoglutarate <=> Pyruvate + Glyoxylate (R00470, EC 4.1.3.42). Catalysed by 2-dehydro-3-deoxyphosphogluconate aldolase / (4S)-4-hydroxy-2-oxoglutarate aldolase: GFH31_05750.
* N-Formylderivatives => Formate. 10-Formyltetrahydrofolate + H2O <=> Formate + Tetrahydrofolate (R00944, EC 3.5.1.10). Catalysed by formyltetrahydrofolate deformylase: purU (GFH31_01675).
* Ethylene glycol <=> Glycolaldehyde. Ethylene glycol + NAD+ <=> Glycolaldehyde + NADH + H+ (R01781, EC 1.1.1.77). Catalysed by lactaldehyde reductase: fucO (GFH31_04160).

Modules complete in this genome
* Glycine cleavage system (M00621)
